Pathway: Fatty acid biosynthesis - Rubrobacter marinus
KEGG pathway rmar00061
Organism: Rubrobacter marinus (Prokaryotes > Bacteria > Actinomycetota > Rubrobacter)
Projected from a reference pathway through KEGG orthologs, so not all of it need apply to this organism.
Class: Metabolism > Lipid metabolism

Fatty acid biosynthesis, initiation (module M00082, complete in this genome):
1) Acetyl-CoA <=> Malonyl-CoA. ATP + Acetyl-CoA + HCO3- <=> ADP + Orthophosphate + Malonyl-CoA (R00742, EC 6.4.1.2). Catalysed by acetyl-CoA carboxylase carboxyl transferase subunit alpha: GBA65_06105; acetyl-CoA carboxylase carboxyl transferase subunit beta: accD (GBA65_06100); acetyl-CoA carboxylase biotin carboxyl carrier protein: accB (GBA65_00235); acetyl-CoA/propionyl-CoA/long-chain acyl-CoA carboxylase, biotin carboxylase, biotin carboxyl carrier protein: GBA65_18330.
2) Malonyl-CoA => Malonyl-[acyl-carrier protein]. Malonyl-CoA + Acyl-carrier protein <=> CoA + Malonyl-[acyl-carrier protein] (R01626, EC 2.3.1.39). Catalysed by [acyl-carrier-protein] S-malonyltransferase: GBA65_03450, GBA65_10935.
3) From the substrate of step 1: Acetyl-CoA => Acetyl-[acyl-carrier protein]. Reaction R01624. No gene is listed for this step.
4) Acetyl-[acyl-carrier protein] + Malonyl-[acyl-carrier protein] => Acetoacetyl-[acp]. Acetyl-[acyl-carrier protein] + Malonyl-[acyl-carrier protein] <=> Acetoacetyl-[acp] + CO2 + Acyl-carrier protein (R04355, EC 2.3.1.179). Catalysed by 3-oxoacyl-[acyl-carrier-protein] synthase II: fabF (GBA65_10915), GBA65_12835.
Alternative to steps 3-4: Acetyl-CoA + Malonyl-[acyl-carrier protein] => Acetoacetyl-[acp]. Acetyl-CoA + Malonyl-[acyl-carrier protein] <=> Acetoacetyl-[acp] + CoA + CO2 (R10707, EC 2.3.1.180). Catalysed by 3-oxoacyl-[acyl-carrier-protein] synthase III: fabH (GBA65_10940).

Further reactions:
Acetoacetyl-[acp] <=> (3R)-3-Hydroxybutanoyl-[acyl-carrier protein]. (3R)-3-Hydroxybutanoyl-[acyl-carrier protein] + NADP+ <=> Acetoacetyl-[acp] + NADPH + H+ (R04533, EC 1.1.1.100). Catalysed by 3-oxoacyl-[acyl-carrier protein] reductase: GBA65_08275, fabG (GBA65_10925), GBA65_16190, GBA65_16690, GBA65_17005, GBA65_17695, GBA65_18065.
(3R)-3-Hydroxybutanoyl-[acyl-carrier protein] <=> But-2-enoyl-[acyl-carrier protein]. (3R)-3-Hydroxybutanoyl-[acyl-carrier protein] <=> But-2-enoyl-[acyl-carrier protein] + H2O (R04428, EC 4.2.1.59). Catalysed by 3-hydroxyacyl-[acyl-carrier-protein] dehydratase: fabZ (GBA65_10930).
Butyryl-[acp] + Malonyl-[acyl-carrier protein] => 3-Oxohexanoyl-[acp]. Butyryl-[acp] + Malonyl-[acyl-carrier protein] <=> 3-Oxohexanoyl-[acp] + CO2 + Acyl-carrier protein (R04952, EC 2.3.1.179). Catalysed by 3-oxoacyl-[acyl-carrier-protein] synthase II: fabF, GBA65_12835.
3-Oxohexanoyl-[acp] <=> (3R)-3-Hydroxyhexanoyl-[acyl-carrier protein]. (3R)-3-Hydroxyhexanoyl-[acyl-carrier protein] + NADP+ <=> 3-Oxohexanoyl-[acp] + NADPH + H+ (R04953, EC 1.1.1.100). Catalysed by 3-oxoacyl-[acyl-carrier protein] reductase: GBA65_08275, fabG, GBA65_16190, GBA65_16690, GBA65_17005, GBA65_17695, GBA65_18065.
(3R)-3-Hydroxyhexanoyl-[acyl-carrier protein] <=> trans-Hex-2-enoyl-[acp]. (3R)-3-Hydroxyhexanoyl-[acyl-carrier protein] <=> trans-Hex-2-enoyl-[acp] + H2O (R04954, EC 4.2.1.59). Catalysed by 3-hydroxyacyl-[acyl-carrier-protein] dehydratase: fabZ.
Hexanoyl-[acp] + Malonyl-[acyl-carrier protein] => 3-Oxooctanoyl-[acp]. Hexanoyl-[acp] + Malonyl-[acyl-carrier protein] <=> 3-Oxooctanoyl-[acp] + CO2 + Acyl-carrier protein (R04957, EC 2.3.1.179). Catalysed by 3-oxoacyl-[acyl-carrier-protein] synthase II: fabF, GBA65_12835.
3-Oxooctanoyl-[acp] <=> (3R)-3-Hydroxyoctanoyl-[acyl-carrier protein]. (3R)-3-Hydroxyoctanoyl-[acyl-carrier protein] + NADP+ <=> 3-Oxooctanoyl-[acp] + NADPH + H+ (R04536, EC 1.1.1.100). Catalysed by 3-oxoacyl-[acyl-carrier protein] reductase: GBA65_08275, fabG, GBA65_16190, GBA65_16690, GBA65_17005, GBA65_17695, GBA65_18065.
(3R)-3-Hydroxyoctanoyl-[acyl-carrier protein] <=> trans-Oct-2-enoyl-[acp]. (3R)-3-Hydroxyoctanoyl-[acyl-carrier protein] <=> trans-Oct-2-enoyl-[acp] + H2O (R04537, EC 4.2.1.59). Catalysed by 3-hydroxyacyl-[acyl-carrier-protein] dehydratase: fabZ.
Octanoyl-[acp] + Malonyl-[acyl-carrier protein] => 3-Oxodecanoyl-[acp]. Octanoyl-[acp] + Malonyl-[acyl-carrier protein] <=> 3-Oxodecanoyl-[acp] + CO2 + Acyl-carrier protein (R04960, EC 2.3.1.179). Catalysed by 3-oxoacyl-[acyl-carrier-protein] synthase II: fabF, GBA65_12835.
3-Oxodecanoyl-[acp] <=> (3R)-3-Hydroxydecanoyl-[acyl-carrier protein]. (3R)-3-Hydroxydecanoyl-[acyl-carrier protein] + NADP+ <=> 3-Oxodecanoyl-[acp] + NADPH (R04534, EC 1.1.1.100). Catalysed by 3-oxoacyl-[acyl-carrier protein] reductase: GBA65_08275, fabG, GBA65_16190, GBA65_16690, GBA65_17005, GBA65_17695, GBA65_18065.
(3R)-3-Hydroxydecanoyl-[acyl-carrier protein] <=> trans-Dec-2-enoyl-[acp]. (3R)-3-Hydroxydecanoyl-[acyl-carrier protein] <=> trans-Dec-2-enoyl-[acp] + H2O (R04535, EC 4.2.1.59). Catalysed by 3-hydroxyacyl-[acyl-carrier-protein] dehydratase: fabZ.
Decanoyl-[acp] + Malonyl-[acyl-carrier protein] => 3-Oxododecanoyl-[acp]. Decanoyl-[acp] + Malonyl-[acyl-carrier protein] <=> 3-Oxododecanoyl-[acp] + CO2 + Acyl-carrier protein (R04963, EC 2.3.1.179). Catalysed by 3-oxoacyl-[acyl-carrier-protein] synthase II: fabF, GBA65_12835.
3-Oxododecanoyl-[acp] <=> (3R)-3-Hydroxydodecanoyl-[acyl-carrier protein]. (3R)-3-Hydroxydodecanoyl-[acyl-carrier protein] + NADP+ <=> 3-Oxododecanoyl-[acp] + NADPH + H+ (R04964, EC 1.1.1.100). Catalysed by 3-oxoacyl-[acyl-carrier protein] reductase: GBA65_08275, fabG, GBA65_16190, GBA65_16690, GBA65_17005, GBA65_17695, GBA65_18065.
(3R)-3-Hydroxydodecanoyl-[acyl-carrier protein] <=> trans-Dodec-2-enoyl-[acp]. (3R)-3-Hydroxydodecanoyl-[acyl-carrier protein] <=> trans-Dodec-2-enoyl-[acp] + H2O (R04965, EC 4.2.1.59). Catalysed by 3-hydroxyacyl-[acyl-carrier-protein] dehydratase: fabZ.
Dodecanoyl-[acyl-carrier protein] + Malonyl-[acyl-carrier protein] => 3-Oxotetradecanoyl-[acp]. Dodecanoyl-[acyl-carrier protein] + Malonyl-[acyl-carrier protein] <=> 3-Oxotetradecanoyl-[acp] + CO2 + Acyl-carrier protein (R04726, EC 2.3.1.179). Catalysed by 3-oxoacyl-[acyl-carrier-protein] synthase II: fabF, GBA65_12835.
3-Oxotetradecanoyl-[acp] <=> (3R)-3-Hydroxytetradecanoyl-[acyl-carrier protein]. (3R)-3-Hydroxytetradecanoyl-[acyl-carrier protein] + NADP+ <=> 3-Oxotetradecanoyl-[acp] + NADPH + H+ (R04566, EC 1.1.1.100). Catalysed by 3-oxoacyl-[acyl-carrier protein] reductase: GBA65_08275, fabG, GBA65_16190, GBA65_16690, GBA65_17005, GBA65_17695, GBA65_18065.
(3R)-3-Hydroxytetradecanoyl-[acyl-carrier protein] <=> trans-Tetradec-2-enoyl-[acp]. (3R)-3-Hydroxytetradecanoyl-[acyl-carrier protein] <=> trans-Tetradec-2-enoyl-[acp] + H2O (R04568, EC 4.2.1.59). Catalysed by 3-hydroxyacyl-[acyl-carrier-protein] dehydratase: fabZ.
Tetradecanoyl-[acp] + Malonyl-[acyl-carrier protein] => 3-Oxohexadecanoyl-[acp]. Tetradecanoyl-[acp] + Malonyl-[acyl-carrier protein] <=> 3-Oxohexadecanoyl-[acp] + CO2 + Acyl-carrier protein (R04968, EC 2.3.1.179). Catalysed by 3-oxoacyl-[acyl-carrier-protein] synthase II: fabF, GBA65_12835.
3-Oxohexadecanoyl-[acp] <=> (3R)-3-Hydroxypalmitoyl-[acyl-carrier protein]. (3R)-3-Hydroxypalmitoyl-[acyl-carrier protein] + NADP+ <=> 3-Oxohexadecanoyl-[acp] + NADPH + H+ (R04543, EC 1.1.1.100). Catalysed by 3-oxoacyl-[acyl-carrier protein] reductase: GBA65_08275, fabG, GBA65_16190, GBA65_16690, GBA65_17005, GBA65_17695, GBA65_18065.
(3R)-3-Hydroxypalmitoyl-[acyl-carrier protein] <=> trans-Hexadec-2-enoyl-[acp]. (3R)-3-Hydroxypalmitoyl-[acyl-carrier protein] <=> trans-Hexadec-2-enoyl-[acp] + H2O (R04544, EC 4.2.1.59). Catalysed by 3-hydroxyacyl-[acyl-carrier-protein] dehydratase: fabZ.
Hexadecanoic acid => Palmitoyl-CoA. ATP + Hexadecanoic acid + CoA <=> AMP + Palmitoyl-CoA + Diphosphate (R01280, EC 6.2.1.3). Catalysed by long-chain-fatty-acid---CoA ligase: GBA65_16160, GBA65_16580, GBA65_16710, GBA65_16915.
Acyl-[acyl-carrier protein] + Malonyl-[acyl-carrier protein] => 3-Oxoacyl-[acyl-carrier protein]. Acyl-[acyl-carrier protein] + Malonyl-[acyl-carrier protein] <=> 3-Oxoacyl-[acyl-carrier protein] + CO2 + Acyl-carrier protein (R02768, EC 2.3.1.179). Catalysed by 3-oxoacyl-[acyl-carrier-protein] synthase II: fabF, GBA65_12835.
3-Oxoacyl-[acyl-carrier protein] <=> (3R)-3-Hydroxyacyl-[acyl-carrier protein]. (3R)-3-Hydroxyacyl-[acyl-carrier protein] + NADP+ <=> 3-Oxoacyl-[acyl-carrier protein] + NADPH + H+ (R02767, EC 1.1.1.100). Catalysed by 3-oxoacyl-[acyl-carrier protein] reductase: GBA65_08275, fabG, GBA65_16190, GBA65_16690, GBA65_17005, GBA65_17695, GBA65_18065.
(3R)-3-Hydroxyacyl-[acyl-carrier protein] <=> trans-2,3-Dehydroacyl-[acyl-carrier protein]. (3R)-3-Hydroxyacyl-[acyl-carrier protein] <=> trans-2,3-Dehydroacyl-[acyl-carrier protein] + H2O (R10208, EC 4.2.1.59). Catalysed by 3-hydroxyacyl-[acyl-carrier-protein] dehydratase: fabZ.
Hexadecanoyl-[acp] + Malonyl-[acyl-carrier protein] => 3-Oxostearoyl-[acp]. Hexadecanoyl-[acp] + Malonyl-[acyl-carrier protein] <=> 3-Oxostearoyl-[acp] + Acyl-carrier protein + CO2 (R07762, EC 2.3.1.179). Catalysed by 3-oxoacyl-[acyl-carrier-protein] synthase II: fabF, GBA65_12835.
3-Oxostearoyl-[acp] <=> (3R)-3-Hydroxyoctadecanoyl-[acyl-carrier protein]. 3-Oxostearoyl-[acp] + NADPH + H+ <=> (3R)-3-Hydroxyoctadecanoyl-[acyl-carrier protein] + NADP+ (R07763, EC 1.1.1.100). Catalysed by 3-oxoacyl-[acyl-carrier protein] reductase: GBA65_08275, fabG, GBA65_16190, GBA65_16690, GBA65_17005, GBA65_17695, GBA65_18065.
(3R)-3-Hydroxyoctadecanoyl-[acyl-carrier protein] <=> (2E)-Octadecenoyl-[acp]. (3R)-3-Hydroxyoctadecanoyl-[acyl-carrier protein] <=> (2E)-Octadecenoyl-[acp] + H2O (R07764, EC 2.3.1.-, 4.2.1.-). Catalysed by 3-hydroxyacyl-[acyl-carrier-protein] dehydratase: fabZ.
Long-chain fatty acid => Long-chain acyl-CoA. ATP + Long-chain fatty acid + CoA <=> AMP + Diphosphate + Long-chain acyl-CoA (R00390, EC 6.2.1.3). Catalysed by long-chain-fatty-acid---CoA ligase: GBA65_16160, GBA65_16580, GBA65_16710, GBA65_16915.

Other genes on the map:
acpP (GBA65_10920): acyl carrier protein [K02078]

Modules complete in this genome:
beta-Oxidation, acyl-CoA synthesis (M00086)
Fatty acid biosynthesis, initiation (M00082)
